Pathway: Teichoic acid biosynthesis - Acidaminococcus intestini
KEGG pathway ain00552
Organism: Acidaminococcus intestini (Prokaryotes > Bacteria > other Bacillota > Acidaminococcus)
Genes are placed on KEGG's reference pathway by orthology. The organism may not use every step.
Class: Metabolism > Glycan biosynthesis and metabolism

[Reactions]
* CDP-choline + (FucNAc4N)1 (GalNAc)2 (Glc)1 (Rib-ol)1 (P)1 (PP-Und)1 => (Cho)1 (FucNAc4N)1 (GalNAc)2 (Glc)1 (Rib-ol)1 (P)2 (PP-Und)1. CDP-choline + G13199 <=> CMP + G13200 (R12821, EC 2.7.8.-). Catalysed by lipopolysaccharide cholinephosphotransferase: Acin_0991, Acin_0996.
* di-trans,poly-cis-Undecaprenyl diphosphate => di-trans,poly-cis-Undecaprenyl phosphate. di-trans,poly-cis-Undecaprenyl diphosphate + H2O <=> di-trans,poly-cis-Undecaprenyl phosphate + Orthophosphate (R05627, EC 3.6.1.27). Catalysed by undecaprenyl-diphosphatase: bacA (Acin_2216).
* UDP-N-acetyl-D-glucosamine + di-trans,poly-cis-Undecaprenyl phosphate => N-Acetyl-alpha-D-glucosaminyl-diphospho-ditrans,octacis-undecaprenol. UDP-N-acetyl-D-glucosamine + di-trans,poly-cis-Undecaprenyl phosphate <=> N-Acetyl-alpha-D-glucosaminyl-diphospho-ditrans,octacis-undecaprenol + UMP (R12859, EC 2.7.8.33). Catalysed by UDP-GlcNAc:undecaprenyl-phosphate/decaprenyl-phosphate GlcNAc-1-phosphate transferase: Acin_1797.
* N-Acetyl-alpha-D-glucosaminyl-diphospho-ditrans,octacis-undecaprenol + UDP-N-acetyl-D-mannosamine => N-Acetyl-beta-D-mannosaminyl-(1->4)-N-acetyl-alpha-D-glucosaminyl-diphospho-ditrans,octacis-undecaprenol. UDP-N-acetyl-D-mannosamine + N-Acetyl-alpha-D-glucosaminyl-diphospho-ditrans,octacis-undecaprenol <=> N-Acetyl-beta-D-mannosaminyl-(1->4)-N-acetyl-alpha-D-glucosaminyl-diphospho-ditrans,octacis-undecaprenol + UDP (R06129, EC 2.4.1.187). Catalysed by N-acetylglucosaminyldiphosphoundecaprenol N-acetyl-beta-D-mannosaminyltransferase: Acin_1159.

[Other genes on the map]
* Acin_2296: conserved hypothetical protein [K01005; EC 2.7.8.-]
